Organism: Candidatus Thiodictyon syntrophicum. Proteins placed by automatic annotation (unreviewed entries).

Member: UDP-N-acetylglucosamine diphosphorylase (EC 2.7.7.23); glucosamine-1-phosphate N-acetyltransferase (EC 2.3.1.157). Genes: glmU (THSYN_28890, A0A2K8UG59)
  N-acetyl-alpha-D-glucosamine 1-phosphate + UTP + H(+) = UDP-N-acetyl-alpha-D-glucosamine + diphosphate [RHEA:13509]
  alpha-D-glucosamine 1-phosphate + acetyl-CoA = N-acetyl-alpha-D-glucosamine 1-phosphate + CoA + H(+) [RHEA:13725]
Member: UDP-3-O-(3-hydroxymyristoyl)glucosamine N-acyltransferase (EC 2.3.1.191). Genes: lpxD (THSYN_07225, A0A2K8U5A6), lpxD (THSYN_21840, A0A2K8UE04)
  a UDP-3-O-[(3R)-3-hydroxyacyl]-alpha-D-glucosamine + a (3R)-hydroxyacyl-[ACP] = a UDP-2-N,3-O-bis[(3R)-3-hydroxyacyl]-alpha-D-glucosamine + holo-[ACP] + H(+) [RHEA:53836]
Member: lipid-A-disaccharide synthase (EC 2.4.1.182). Genes: lpxB (THSYN_21825, A0A2K8UCK4)
  a lipid X + a UDP-2-N,3-O-bis[(3R)-3-hydroxyacyl]-alpha-D-glucosamine = a lipid A disaccharide + UDP + H(+) [RHEA:67828]

Pathway: LPS lipid A biosynthesis (bacterial outer membrane biogenesis) in Candidatus Thiodictyon syntrophicum.
